Pathway: Homologous recombination - Turneriella parva
KEGG pathway tpx03440
Organism: Turneriella parva (Prokaryotes > Bacteria > Spirochaetota > Turneriella)
Genes are placed on KEGG's reference pathway by orthology. The organism may not use every step.
Class: Genetic Information Processing > Replication and repair

Homologous recombination (HR) is essential for the accurate repair of DNA double-strand breaks (DSBs), potentially lethal lesions. HR takes place in the late S-G2 phase of the cell cycle and involves the generation of a single-stranded region of DNA, followed by strand invasion, formation of a Holliday junction, DNA synthesis using the intact strand as a template, branch migration and resolution. It is investigated that RecA/Rad51 family proteins play a central role. The breast cancer susceptibility protein Brca2 and the RecQ helicase BLM (Bloom syndrome mutated) are tumor suppressors that maintain genome integrity, at least in part, through HR.

Genes
* Turpa_2000: Polyribonucleotide nucleotidyltransferase [K00962; EC 2.7.7.8]
* Turpa_2250: Holliday junction endonuclease RuvC [K01159; EC 3.1.21.10]
* Turpa_2398: primary replicative DNA helicase [K02314; EC 5.6.2.3]
* Turpa_1404: DNA primase [K02316; EC 2.7.7.101]
* Turpa_2798: TOPRIM domain-containing protein [K02316; EC 2.7.7.101]
* Turpa_2657: DNA polymerase I [K02335; EC 2.7.7.7]
* Turpa_1565: DNA polymerase III, alpha subunit [K02337; EC 2.7.7.7]
* Turpa_2211: DNA polymerase III, beta subunit [K02338; EC 2.7.7.7]
* Turpa_0125: DNA polymerase III, delta subunit [K02340; EC 2.7.7.7]
* Turpa_2851: hypothetical protein [K02341; EC 2.7.7.7]
* Turpa_0004: DNA polymerase III, epsilon subunit [K02342; EC 2.7.7.7]
* Turpa_2919: DNA polymerase III, tau subunit [K02343; EC 2.7.7.7]
* Turpa_3579: AAA ATPase central domain protein [K02343; EC 2.7.7.7]
* Turpa_2580: Holliday junction DNA helicase subunit RuvB [K03551; EC 5.6.2.4]
* Turpa_0163: hypothetical protein [K03581; EC 3.1.11.5]
* Turpa_0162: DNA helicase/exodeoxyribonuclease V, beta subunit [K03582; EC 3.1.11.5]
* Turpa_0161: hypothetical protein [K03583; EC 3.1.11.5]
* Turpa_1124: ATP-dependent DNA helicase RecQ [K03654; EC 5.6.2.4]
* Turpa_1799: ATP-dependent DNA helicase RecG [K03655; EC 5.6.2.4]
* Turpa_1697: ATP-dependent DNA helicase PcrA [K03657; EC 5.6.2.4]
* Turpa_2943: UvrD/REP helicase [K03657; EC 5.6.2.4]
* Turpa_2974: replication restart DNA helicase PriA [K04066; EC 5.6.2.4]
* Turpa_2152: exonuclease RecJ [K07462; EC 3.1.-.-]
